One subsystem of EMBL GEMs Niameybacter massiliensis Mt14, a genome-scale metabolic model of Niameybacter massiliensis Mt14: 3 reactions and 1 gene.
The model file names no subsystems; reactions are grouped by the subsystem or pathway that their identifiers have in BiGG, VMH, KEGG or MetaCyc, so a group may be only a fragment of its pathway.

1. Mannase
   H2O + Mannotetraose => D-Mannose + Mannotriose (beta-1,4)  (cytosol)
   Genes: WP_053983575.1

2. Mannase
   H2O + Mannotriose (beta-1,4) => D-Mannose + Mannobiose (beta-1,4)  (cytosol)
   Genes: WP_053983575.1

3. Mannase
   H2O + Mannobiose (beta-1,4) => 2 D-Mannose  (cytosol)
   Genes: WP_053983575.1

Subsystem: Mannan Metabolism